Tyrosine, Tryptophan, and Phenylalanine Metabolism in Bacillus alcalophilus ATCC 27647 CGMCC 1 3604 AV1934
Subsystem of EMBL GEMs Bacillus alcalophilus ATCC 27647 CGMCC 1 3604 AV1934, a genome-scale metabolic model of Bacillus alcalophilus ATCC 27647 CGMCC 1 3604 AV1934. It holds 20 reactions and 22 genes.
The model file names no subsystems; reactions are grouped by the subsystem or pathway that their identifiers have in BiGG, VMH, KEGG or MetaCyc, so a group may be only a fragment of its pathway.

reaction | equation | compartment | EC | gene rule | PMID
3-deoxy-D-arabino-heptulosonate 7-phosphate synthetase | D-Erythrose 4-phosphate + H2O + Phosphoenolpyruvate => 2-Dehydro-3-deoxy-D-arabino-heptonate 7-phosphate + Phosphate | cytosol | 2.5.1.54 | WP_003320989.1 | -
3-dehydroquinate synthase | 2-Dehydro-3-deoxy-D-arabino-heptonate 7-phosphate => 3-Dehydroquinate + Phosphate | cytosol | 4.2.3.4 | WP_003322151.1 or WP_003323162.1 | -
3-dehydroquinate dehydratase, irreversible | 3-Dehydroquinate => 3-Dehydroshikimate + H2O | cytosol | 4.2.1.10 | WP_003321391.1 | -
Shikimate dehydrogenase | 3-Dehydroshikimate + H+ + NADPH <=> NADP+ + Shikimate | cytosol | 1.1.1.282 | WP_003323276.1 | -
Shikimate kinase | ATP + Shikimate => ADP + H+ + Shikimate 5-phosphate | cytosol | 2.7.1.71 | WP_003322151.1 | -
3-phosphoshikimate 1-carboxyvinyltransferase | Phosphoenolpyruvate + Shikimate 5-phosphate <=> 5-O-(1-Carboxyvinyl)-3-phosphoshikimate + Phosphate | cytosol | 2.5.1.19 | WP_003323151.1 | -
Chorismate synthase | 5-O-(1-Carboxyvinyl)-3-phosphoshikimate => Chorismate + Phosphate | cytosol | 4.2.3.5 | WP_003323163.1 | -
Anthranilate synthase | Chorismate + L-Glutamine => Anthranilate + L-Glutamate + H+ + Pyruvate | cytosol | 4.1.3.27 | WP_003321792.1 and WP_003323160.1 | -
Anthranilate phosphoribosyltransferase | Anthranilate + 5-Phospho-alpha-D-ribose 1-diphosphate => Diphosphate + N-(5-Phospho-D-ribosyl)anthranilate | cytosol | 2.4.2.18 | WP_003323159.1 | -
Phosphoribosylanthranilate isomerase (irreversible) | N-(5-Phospho-D-ribosyl)anthranilate => 1-(2-Carboxyphenylamino)-1-deoxy-D-ribulose 5-phosphate | cytosol | 5.3.1.24 | WP_003323156.1 | -
Indole-3-glycerol-phosphate synthase | 1-(2-Carboxyphenylamino)-1-deoxy-D-ribulose 5-phosphate + H+ => C'-(3-Indolyl)-glycerol 3-phosphate + CO2 + H2O | cytosol | 4.1.1.48 | WP_003323158.1 | -
Tryptophan synthase (indoleglycerol phosphate) | C'-(3-Indolyl)-glycerol 3-phosphate + L-Serine => Glyceraldehyde 3-phosphate + H2O + L-Tryptophan | cytosol | 4.2.1.20 | WP_003323154.1 and WP_003323155.1 | -
Phenylalanine transaminase | 2-Oxoglutarate + L-Phenylalanine <=> L-Glutamate + Phenylpyruvate | cytosol | 2.6.1.9 | WP_003321867.1 or WP_003322999.1 or WP_003323153.1 or WP_004427535.1 | -
Tyrosine transaminase | 2-Oxoglutarate + L-Tyrosine <=> 3-(4-Hydroxyphenyl)pyruvate + L-Glutamate | cytosol | 2.6.1.1, 2.6.1.5, 2.6.1.57 | WP_003321867.1 or WP_003322999.1 or WP_003323153.1 | -
Indolepyruvate ferredoxin oxidoreductase (phenylpyvurate) | CoA + Phenylpyruvate + Ferredoxin (oxidized form 4:2) <=> CO2 + H+ + Phenylacetyl-CoA + Ferredoxin (reduced form 4:2) | cytosol | - | - | -
Chorismate mutase | Chorismate => Prephenate | cytosol | 5.4.99.5 | WP_003320572.1 or WP_003320989.1 or WP_003323161.1 | -
Prephenate dehydrogenase | NAD+ + Prephenate => 3-(4-Hydroxyphenyl)pyruvate + CO2 + NADH | cytosol | 1.3.1.12 | WP_003323152.1 | -
Prephenate dehydratase | H+ + Prephenate => CO2 + H2O + Phenylpyruvate | cytosol | 4.2.1.91 | WP_003320571.1 | -
Indole 3 pyruvate decarboxylase | H+ + Indolepyruvate <=> CO2 + Indole 3 acetaldehyde | cytosol | 4.1.1.74 | - | -
Tryptophan synthase (indole) | Indole + L-Serine => H2O + L-Tryptophan | cytosol | 4.2.1.20 | WP_003323155.1 | -